# Vesicle trafficking > post-Golgi trafficking > clathrin coated vesicle (CCV) machinery > AP-5 cargo adaptor complex > medium subunit mu (AP5M)

Organism: Selaginella moellendorffii
Source: MapMan bin assignment (PLAZA 5.0)

Genes assigned to this bin (1):
- SMO115G0172

Identifier: 22.3.1.6.3
Parent bin: Vesicle trafficking > post-Golgi trafficking > clathrin coated vesicle (CCV) machinery > AP-5 cargo adaptor complex
